Organism: Lachnoanaerobaculum saburreum. Proteins placed by automatic annotation (unreviewed entries).

Sub-pathway: D-glyceraldehyde 3-phosphate and glycerone phosphate from D-tagatose 6-phosphate
Step 1 of 2: tagatose-6-phosphate kinase (EC 2.7.1.144). Genes: HMPREF1866_00441 (A0A133ZZ22)
  D-tagatofuranose 6-phosphate + ATP = D-tagatofuranose 1,6-bisphosphate + ADP + H(+) [RHEA:12420]

Pathway: D-tagatose 6-phosphate degradation (carbohydrate metabolism) in Lachnoanaerobaculum saburreum.
